D-Amino acid metabolism - Paeniglutamicibacter sp. Y32M11
KEGG pathway paey00470
Organism: Paeniglutamicibacter sp. Y32M11 (Prokaryotes > Bacteria > Actinomycetota > Paeniglutamicibacter)
Derived from the reference map by orthology, which does not show that the pathway is active here.
Class: Metabolism > Metabolism of other amino acids

Staphylopine biosynthesis, L-histidine => staphylopine (module M00949, complete in this genome)
1) L-Histidine <=> D-Histidine (R12313, EC 5.1.1.24). Catalysed by histidine racemase: KUF55_05510.
2) D-Histidine => (2S)-2-Amino-4-{[(1R)-1-carboxy-2-(1H-imidazol-4-yl)ethyl]amino}butanoate. S-Adenosyl-L-methionine + D-Histidine <=> (2S)-2-Amino-4-{[(1R)-1-carboxy-2-(1H-imidazol-4-yl)ethyl]amino}butanoate + 5'-Methylthioadenosine (R12341, EC 2.5.1.152). Catalysed by histidine 2-aminobutanoyltransferase: KUF55_05515.
3) (2S)-2-Amino-4-{[(1R)-1-carboxy-2-(1H-imidazol-4-yl)ethyl]amino}butanoate => Staphylopine. Staphylopine + NADP+ + H2O <=> (2S)-2-Amino-4-{[(1R)-1-carboxy-2-(1H-imidazol-4-yl)ethyl]amino}butanoate + Pyruvate + NADPH + H+ (R12237, EC 1.5.1.52). Catalysed by staphylopine/pseudopaline/yersinopine dehydrogenase: KUF55_05520.

Further reactions
2,5-Dioxopentanoate => 2-Oxoglutarate. 2,5-Dioxopentanoate + NADP+ + H2O <=> 2-Oxoglutarate + NADPH + H+ (R00264, EC 1.2.1.26). Catalysed by 2,5-dioxopentanoate dehydrogenase: KUF55_16400.
D-Arginine => D-Ornithine. D-Arginine + H2O <=> D-Ornithine + Urea (R02458, EC 3.5.3.10). Catalysed by guanidinobutyrase / D-arginase: speB (KUF55_02875).
L-Alanine <=> D-Alanine (R00401, EC 5.1.1.1). Catalysed by alanine racemase: alr (KUF55_12135).
D-Alanine => D-Alanyl-D-alanine. ATP + 2 D-Alanine <=> ADP + Orthophosphate + D-Alanyl-D-alanine (R01150, EC 6.3.2.4). Catalysed by D-alanine-D-alanine ligase: KUF55_10475.
D-Glutamine => D-Glutamate. D-Glutamine + H2O <=> D-Glutamate + Ammonia (R01579, EC 3.5.1.2). Catalysed by glutaminase: glsA (KUF55_03185); phosphoribosylformylglycinamidine synthase subunit PurQ / glutaminase: purQ (KUF55_01230).
D-Glutamate => UDP-N-acetylmuramoyl-L-alanyl-D-glutamate. ATP + UDP-N-acetylmuramoyl-L-alanine + D-Glutamate <=> ADP + Orthophosphate + UDP-N-acetylmuramoyl-L-alanyl-D-glutamate (R02783, EC 6.3.2.9). Catalysed by UDP-N-acetylmuramoylalanine--D-glutamate ligase: murD (KUF55_06590).
N-Acetyl-D-glutamate <=> N-Acetyl-L-glutamate (R13097, EC 5.1.1.25). Catalysed by L-Ala-D/L-Glu epimerase / N-acetyl-D-glutamate racemase: KUF55_15665.
L-Glutamate <=> D-Glutamate (R00260, EC 5.1.1.3). Catalysed by glutamate racemase: murI (KUF55_11175).
D-Serine <=> Pyruvate. D-Serine <=> Pyruvate + Ammonia (R00221, EC 4.3.1.18). Catalysed by D-serine dehydratase: KUF55_17090.
D-Phenylalanine => Phenylpyruvate. D-Phenylalanine + H2O + Quinone <=> Phenylpyruvate + Ammonia + Hydroquinone (R01374, EC 1.4.5.1). Catalysed by D-amino-acid dehydrogenase: KUF55_01575.
LL-2,6-Diaminoheptanedioate <=> meso-2,6-Diaminoheptanedioate (R02735, EC 5.1.1.7). Catalysed by diaminopimelate epimerase: dapF (KUF55_05625).
meso-2,6-Diaminoheptanedioate => L-Lysine. meso-2,6-Diaminoheptanedioate <=> L-Lysine + CO2 (R00451, EC 4.1.1.20). Catalysed by diaminopimelate decarboxylase: KUF55_04380, lysA (KUF55_11345).
Pseudopaline + NADP+ + H2O <=> N-[(3S)-3-Amino-3-carboxypropyl]-L-histidine + 2-Oxoglutarate + NADPH + H+ (R13703). Catalysed by staphylopine/pseudopaline/yersinopine dehydrogenase: KUF55_05520.

Modules complete in this genome
Staphylopine biosynthesis, L-histidine => staphylopine (M00949)
